MapMan bin: Coenzyme metabolism > pyridoxalphosphate biosynthesis
Species: Davidia involucrata
Database: MapMan bin assignment (PLAZA 5.0)
Identifier: 7.7
Parent bin: Coenzyme metabolism
Child terms with annotated genes: Coenzyme metabolism > pyridoxalphosphate biosynthesis > pyridoxal 5'-phosphate synthase complex (8); Coenzyme metabolism > pyridoxalphosphate biosynthesis > salvage biosynthetic pathway (2)

Coenzyme metabolism > pyridoxalphosphate biosynthesis > pyridoxal 5'-phosphate synthase complex (8):
- Dinv01591
- Dinv03109
- Dinv12496
- Dinv14432
- Dinv23110
- Dinv28645
- Dinv30501
- Dinv32759

Coenzyme metabolism > pyridoxalphosphate biosynthesis > salvage biosynthetic pathway (2):
Dinv14871, Dinv19006
